Organism: Cenchrus purpureus
Source: MapMan bin assignment (PLAZA 5.0)

Acyl carrier protein (10):
GWHGAORA055985, GWHGAORA051837, GWHGAORA018781, GWHGAORA009220, GWHGAORA009180, GWHGAORA037741, GWHGAORA047101, GWHGAORA027557, GWHGAORA002788, GWHGAORA002757

Phosphopantetheinyl transferase (4):
GWHGAORA012534, GWHGAORA028062, GWHGAORA036195, GWHGAORA053072

Malonyl-CoA synthetase (2):
GWHGAORA031517, GWHGAORA044890

Malonyl-CoA:ACP transacylase (2):
GWHGAORA027224, GWHGAORA055651

Ketoacyl-ACP (2):
GWHGAORA015744, GWHGAORA058725

Enoyl-ACP reductase (2):
GWHGAORA005722, GWHGAORA064139

MapMan bin: Lipid metabolism > fatty acid biosynthesis > mitochondrial fatty acid synthase (mtFAS) system
Identifier: 5.1.5
Parent bin: Lipid metabolism > fatty acid biosynthesis
Child terms with annotated genes: Lipid metabolism > fatty acid biosynthesis > mitochondrial fatty acid synthase (mtFAS) system > acyl carrier protein (mtACP) (10); Lipid metabolism > fatty acid biosynthesis > mitochondrial fatty acid synthase (mtFAS) system > phosphopantetheinyl transferase (mtPPT) (4); Lipid metabolism > fatty acid biosynthesis > mitochondrial fatty acid synthase (mtFAS) system > malonyl-CoA synthetase (mtMCS) (2); Lipid metabolism > fatty acid biosynthesis > mitochondrial fatty acid synthase (mtFAS) system > malonyl-CoA:ACP transacylase (MCAT) (2); Lipid metabolism > fatty acid biosynthesis > mitochondrial fatty acid synthase (mtFAS) system > ketoacyl-ACP synthase (mtKAS) (2); Lipid metabolism > fatty acid biosynthesis > mitochondrial fatty acid synthase (mtFAS) system > enoyl-ACP reductase (mtER) (2)
